A KEGG organism pathway
Organism: Hymenobacter psoromatis (Prokaryotes > Bacteria > Bacteroidota > Hymenobacter)
The steps and any description are KEGG's general ones. This genome's genes are matched to them by orthology.

Reactions
- L-Glutamate => L-Glutamyl 5-phosphate. ATP + L-Glutamate <=> ADP + L-Glutamyl 5-phosphate (R00239, EC 2.7.2.11). Catalysed by glutamate 5-kinase: A0257_12425.
- L-Glutamyl 5-phosphate => L-Glutamate 5-semialdehyde. L-Glutamate 5-semialdehyde + Orthophosphate + NADP+ <=> L-Glutamyl 5-phosphate + NADPH + H+ (R03313, EC 1.2.1.41). Catalysed by glutamate-5-semialdehyde dehydrogenase: A0257_12430.

Name of this pathway: Carbapenem biosynthesis - Hymenobacter psoromatis
KEGG pathway hyp00332
Class: Metabolism > Biosynthesis of other secondary metabolites

Carbapenems are broad-spectrum beta-lactam antibiotics, which are often considered as the antibiotics of last resort. A naturally occurring carbapenem, thienamycin, was first discovered in Streptomyces cattleya. This diagram shows how a simple carbapenem, carbapenem-3-carboxylate, is synthesized from malonyl-CoA and pyrroline-5-carboxylate. For structurally complex carbapenems, such as thienamycin, olivanic acid, epi-thienamycin and carbapenems of the OA-6129 group, uncertainty remains about the mechanism and timing for the inversion of the C-5 carbapenam bridgehead, the desaturation of the C-2/C-3 bond and the attachment of the C-2 and C-6 side chains.
